Organism: Chania multitudinisentens RB-25. Proteins placed by automatic annotation (unreviewed entries).

Sub-pathway: putrescine from agmatine
Step 1 of 1: agmatinase (EC 3.5.3.11). Genes: speB (Z042_07015, W0L6J0)
  agmatine + H2O = urea + putrescine [RHEA:13929]

Pathway: putrescine biosynthesis via agmatine pathway (amine and polyamine biosynthesis) in Chania multitudinisentens RB-25.
